Complex: Predicted complex HSPE1-MAP1A-NOXO1
Organism: Homo sapiens
Complex Portal accession: CPX-23492

Components:
HSPE1 (10 kDa heat shock protein, mitochondrial, UniProt P61604)
MAP1A (Microtubule-associated protein 1A, UniProt P78559)
NOXO1 (NADPH oxidase organizer 1, UniProt Q8NFA2)

hu.MAP: huMAP3_09009.1
Evidence: machine learning method evidence used in automatic assertion (ECO:0008004)